EMBL GEMs Paenibacillus yonginensis DCY84: Transport, extracellular
Organism: Paenibacillus yonginensis DCY84
29 reactions and 18 genes.
The model file names no subsystems; reactions are grouped by the subsystem or pathway that their identifiers have in BiGG, VMH, KEGG or MetaCyc, so a group may be only a fragment of its pathway.

- 4-Aminobutanoate [extracellular space] + H+ [extracellular space] <=> 4-Aminobutanoate [cytosol] + H+ [cytosol]. 4 aminobutyrate reversible transport in via proton symport, encoded by WP_068694998.1.
- Acetaldehyde [extracellular space] <=> Acetaldehyde [cytosol]. Acetaldehyde reversible transport, spontaneous (no gene).
- L-Alanine [extracellular space] + H+ [extracellular space] <=> L-Alanine [cytosol] + H+ [cytosol]. L alanine reversible transport via proton symport, encoded by WP_068700445.1.
- D Arabinose [extracellular space] <=> D Arabinose [cytosol]. D arabinose reversible transport, no gene assigned.
- L-Arginine [extracellular space] + H+ [extracellular space] => L-Arginine [cytosol] + H+ [cytosol]. L arganine reversible transport via proton symport, encoded by WP_068694998.1 or WP_068695029.1 or WP_068696715.1.
- Benzoate [extracellular space] <=> Benzoate [cytosol]. Benzoate transport (diffusion), spontaneous (no gene).
- Choline [extracellular space] + H+ [extracellular space] <=> Choline [cytosol] + H+ [cytosol]. Choline transport via proton symport, no gene assigned.
- CO2 [extracellular space] <=> CO2 [cytosol]. CO2 transporter via diffusion, spontaneous (no gene).
- ATP [cytosol] + H2O [cytosol] + Deoxyribose [extracellular space] => ADP [cytosol] + H+ [cytosol] + Phosphate [cytosol] + Deoxyribose [cytosol]. Deoxyribose transport via ABC system, encoded by WP_068698075.1 and WP_068698077.1 and WP_068698079.1 and WP_068698081.1.
- Ethanolamine [extracellular space] <=> Ethanolamine [cytosol]. Ethanolamine transport via diffusion  extracellular, no gene assigned.
- D-Glucose [extracellular space] + H+ [extracellular space] => D-Glucose [cytosol] + H+ [cytosol]. D-glucose transport in via proton symport, encoded by WP_068700428.1.
- Glycolate [extracellular space] + H+ [extracellular space] <=> Glycolate [cytosol] + H+ [cytosol]. Glycolate transport via proton symport, reversible, no gene assigned.
- Glycine [extracellular space] + H+ [extracellular space] <=> Glycine [cytosol] + H+ [cytosol]. Glycine reversible transport via proton symport, encoded by WP_068694998.1 or WP_068700445.1.
- Guanine [extracellular space] + H+ [extracellular space] => Guanine [cytosol] + H+ [cytosol]. Guanine reversible transport via proton symport, encoded by WP_068700163.1.
- H2O [extracellular space] <=> H2O [cytosol]. H2O transport via diffusion, spontaneous (no gene).
- Hydrogen sulfide [extracellular space] <=> Hydrogen sulfide [cytosol]. H2St, spontaneous (no gene).
- H+ [extracellular space] + Hypoxanthine [extracellular space] => H+ [cytosol] + Hypoxanthine [cytosol]. Hypoxanthine reversible transport via proton symport, encoded by WP_068700163.1.
- H+ [extracellular space] + Potassium [extracellular space] => H+ [cytosol] + Potassium [cytosol]. Potassium reversible transport  via proton symport, encoded by WP_068697704.1 or (WP_068694855.1 and WP_068697704.1).
- H+ [extracellular space] + L-Lysine [extracellular space] => H+ [cytosol] + L-Lysine [cytosol]. L lysine reversible transport via proton symport, encoded by WP_068700619.1.
- H+ [extracellular space] + D-Mannose [extracellular space] => H+ [cytosol] + D-Mannose [cytosol]. D mannose transport in via proton symport, encoded by WP_068700428.1.
- H+ [extracellular space] + Melibiose [extracellular space] => H+ [cytosol] + Melibiose [cytosol]. Melibiose transport in via symport, no gene assigned.
- Sodium [cytosol] + H+ [extracellular space] => H+ [cytosol] + Sodium [extracellular space]. Sodium proton antiporter  HNA is 11, encoded by WP_068697762.1 or WP_068699852.1.
- Ammonium [extracellular space] <=> Ammonium [cytosol]. Ammonia reversible transport, encoded by WP_068694455.1 (can also be spontaneous).
- Nitric oxide [extracellular space] <=> Nitric oxide [cytosol]. NO transport (diffusion), no gene assigned.
- O2 [extracellular space] <=> O2 [cytosol]. O2 transport  diffusion, spontaneous (no gene).
- H+ [extracellular space] + Phosphate [extracellular space] <=> H+ [cytosol] + Phosphate [cytosol]. Phosphate reversible transport via symport, encoded by WP_068693268.1.
- H+ [extracellular space] + L-Proline [extracellular space] <=> H+ [cytosol] + L-Proline [cytosol]. L proline reversible transport via proton symport, encoded by WP_068694998.1.
- Spermidine [cytosol] + H+ [extracellular space] => H+ [cytosol] + Spermidine [extracellular space]. Spermidine transport out via proton antiport, encoded by WP_068695630.1.
- H+ [extracellular space] + Thiamin [extracellular space] => H+ [cytosol] + Thiamin [cytosol]. Thiamine transport in via proton symport, no gene assigned.